Organism: Acinetobacter equi. Proteins placed by automatic annotation (unreviewed entries).

Member: chorismate lyase (EC 4.1.3.40). Genes: ubiC (AOY20_08085, A0A0N9VT00)
  chorismate = 4-hydroxybenzoate + pyruvate [RHEA:16505]
Member: 4-hydroxybenzoate polyprenyltransferase (EC 2.5.1.39). Genes: ubiA (AOY20_08090, A0A0N9V8K8)
  all-trans-octaprenyl diphosphate + 4-hydroxybenzoate = 4-hydroxy-3-(all-trans-octaprenyl)benzoate + diphosphate [RHEA:27782]
Member: 2-methoxy-6-polyprenyl-1,4-benzoquinol methylase (EC 2.1.1.201); demethylmenaquinone methyltransferase (EC 2.1.1.163). Genes: ubiE (AOY20_05640, A0A0N9VY53)
  a 2-methoxy-6-(all-trans-polyprenyl)benzene-1,4-diol + S-adenosyl-L-methionine = a 5-methoxy-2-methyl-3-(all-trans-polyprenyl)benzene-1,4-diol + S-adenosyl-L-homocysteine + H(+) [RHEA:28286]
  a 2-demethylmenaquinol + S-adenosyl-L-methionine = a menaquinol + S-adenosyl-L-homocysteine + H(+) [RHEA:42640]
Member: 3-demethylubiquinol 3-O-methyltransferase (EC 2.1.1.64); 2-polyprenyl-6-hydroxyphenol methylase (EC 2.1.1.222). Genes: ubiG (AOY20_04285, A0A0N7GXI5)
  a 3-demethylubiquinol + S-adenosyl-L-methionine = a ubiquinol + S-adenosyl-L-homocysteine + H(+) [RHEA:44380]
  a 3-(all-trans-polyprenyl)benzene-1,2-diol + S-adenosyl-L-methionine = a 2-methoxy-6-(all-trans-polyprenyl)phenol + S-adenosyl-L-homocysteine + H(+) [RHEA:31411]
Member: 3-demethoxyubiquinol 3-hydroxylase (EC 1.14.99.60). Genes: coq7 (AOY20_12850, A0A0N9W3F3)
  a 5-methoxy-2-methyl-3-(all-trans-polyprenyl)benzene-1,4-diol + AH2 + O2 = a 3-demethylubiquinol + A + H2O [RHEA:50908]
Other members. Genes: AOY20_09590 (A0A0N9VEU9), AOY20_09585 (A0A0N9WEK4)

Pathway: ubiquinone biosynthesis (cofactor biosynthesis) in Acinetobacter equi.
